Phospholipid biosynthesis in Herbinix luporum SD1D

Genome GCF_900070325.1 (Clostridia); 5 of 8 orthologous groups present.

- PlsC, 1-acyl-sn-glycerol-3-phosphate acyltransferase (COG0204; EC 2.3.1.51): SD1D_RS11015 (WP_058258955.1, 235 aa), SD1D_RS11595 (WP_058259058.1, 244 aa)
  a 1-acyl-sn-glycero-3-phosphate + an acyl-CoA = a 1,2-diacyl-sn-glycero-3-phosphate + CoA
- CdsA, CDP-diglyceride synthetase (COG0575; EC 2.7.7.41): SD1D_RS04395 (WP_058257799.1, 265 aa)
  a 1,2-diacyl-sn-glycero-3-phosphate + CTP + H(+) = a CDP-1,2-diacyl-sn-glycerol + diphosphate
- Cls, Phosphatidylserine/phosphatidylglycerophosphate/cardiolipin synthase (COG1502; EC 2.7.8.8): SD1D_RS04635 (WP_058257843.1, 470 aa), SD1D_RS08175 (WP_058258451.1, 519 aa)
  a CDP-1,2-diacyl-sn-glycerol + L-serine = a 1,2-diacyl-sn-glycero-3-phospho-L-serine + CMP + H(+)
- PgsA, Phosphatidylglycerophosphate synthase (COG0558; EC 2.7.8.5): SD1D_RS03465 (WP_058257629.1, 204 aa), SD1D_RS05445 (WP_058257993.1, 181 aa)
  a CDP-1,2-diacyl-sn-glycerol + sn-glycerol 3-phosphate = a 1,2-diacyl-sn-glycero-3-phospho-(1'-sn-glycero-3'-phosphate) + CMP + H(+)
- PgpB, Membrane-associated phospholipid phosphatase (COG0671; EC 3.1.3.27): SD1D_RS06845 (WP_058258251.1, 283 aa)
  a 1,2-diacyl-sn-glycero-3-phospho-(1'-sn-glycero-3'-phosphate) + H2O = a 1,2-diacyl-sn-glycero-3-phospho-(1'-sn-glycerol) + phosphate
Not found in this genome: PlsB (COG2937), Psd (COG0688), PgpA (COG1267)
